# Pyruvate metabolism - Citricoccus muralis
KEGG pathway cmua00620
Organism: Citricoccus muralis (Prokaryotes > Bacteria > Actinomycetota > Citricoccus)
Derived from the reference map by orthology, which does not show that the pathway is active here.
Class: Metabolism > Carbohydrate metabolism

[Pyruvate oxidation, pyruvate => acetyl-CoA (module M00307, complete in this genome)]
(1) Pyruvate + Thiamin diphosphate => 2-(alpha-Hydroxyethyl)thiamine diphosphate. Pyruvate + Thiamin diphosphate <=> 2-(alpha-Hydroxyethyl)thiamine diphosphate + CO2 (R00014, EC 1.2.4.1). Catalysed by pyruvate dehydrogenase E1 component: aceE (P8192_06775).
(2) 2-(alpha-Hydroxyethyl)thiamine diphosphate + Enzyme N6-(lipoyl)lysine <=> [Dihydrolipoyllysine-residue acetyltransferase] S-acetyldihydrolipoyllysine + Thiamin diphosphate (R03270, EC 1.2.4.1). Catalysed by pyruvate dehydrogenase E1 component: aceE.
(3) [Dihydrolipoyllysine-residue acetyltransferase] S-acetyldihydrolipoyllysine <=> Acetyl-CoA + Enzyme N6-(dihydrolipoyl)lysine. Acetyl-CoA + Enzyme N6-(dihydrolipoyl)lysine <=> CoA + [Dihydrolipoyllysine-residue acetyltransferase] S-acetyldihydrolipoyllysine (R02569, EC 2.3.1.12). Catalysed by pyruvate dehydrogenase E2 component (dihydrolipoyllysine-residue acetyltransferase): P8192_02395, sucB (P8192_08620).
- Alternative to steps 1-3: Pyruvate => Acetyl-CoA. Pyruvate + CoA + NAD+ <=> Acetyl-CoA + CO2 + NADH + H+ (R00209, EC 1.2.1.104). Catalysed by pyruvate dehydrogenase E1 component: aceE; dihydrolipoyl dehydrogenase: lpdA (P8192_08615); pyruvate dehydrogenase E2 component (dihydrolipoyllysine-residue acetyltransferase): P8192_02395, sucB.
(4) Enzyme N6-(dihydrolipoyl)lysine <=> Enzyme N6-(lipoyl)lysine. Enzyme N6-(dihydrolipoyl)lysine + NAD+ <=> Enzyme N6-(lipoyl)lysine + NADH + H+ (R07618, EC 1.8.1.4). Catalysed by dihydrolipoyl dehydrogenase: lpdA.

[Phosphate acetyltransferase-acetate kinase pathway, acetyl-CoA => acetate (module M00579, complete in this genome)]
(1) Acetyl-CoA <=> Acetyl phosphate. Acetyl-CoA + Orthophosphate <=> CoA + Acetyl phosphate (R00230, EC 2.3.1.8). Catalysed by phosphate acetyltransferase: pta (P8192_01615).
(2) Acetyl phosphate <=> Acetate. ATP + Acetate <=> ADP + Acetyl phosphate (R00315, EC 2.7.2.1). Catalysed by acetate kinase: P8192_01585.

[Further reactions]
- Phosphoenolpyruvate => Pyruvate. ATP + Pyruvate <=> ADP + Phosphoenolpyruvate (R00200, EC 2.7.1.40). Catalysed by pyruvate kinase: pyk (P8192_07435).
- Acetate <=> Acetyl adenylate. ATP + Acetate <=> Diphosphate + Acetyl adenylate (R00316, EC 6.2.1.1). Catalysed by acetyl-CoA synthetase: acs (P8192_02500), P8192_10815, P8192_11455.
- Acetyl adenylate <=> Acetyl-CoA. Acetyl adenylate + CoA <=> AMP + Acetyl-CoA (R00236, EC 6.2.1.1). Catalysed by acetyl-CoA synthetase: acs, P8192_10815, P8192_11455.
- Acetyl-CoA => Acetoacetyl-CoA. 2 Acetyl-CoA <=> CoA + Acetoacetyl-CoA (R00238, EC 2.3.1.9). Catalysed by acetyl-CoA C-acetyltransferase: P8192_05940, P8192_07780, P8192_13560.
- Acetyl-CoA => (S)-Malate. (S)-Malate + CoA <=> Acetyl-CoA + H2O + Glyoxylate (R00472, EC 2.3.3.9). Catalysed by malate synthase: aceB (P8192_02920).
- (S)-Malate <=> Pyruvate. (S)-Malate + NAD+ <=> Pyruvate + CO2 + NADH + H+ (R00214, EC 1.1.1.38). Catalysed by malate dehydrogenase (oxaloacetate-decarboxylating): P8192_02620.
- Pyruvate => Oxaloacetate. ATP + Pyruvate + HCO3- <=> ADP + Orthophosphate + Oxaloacetate (R00344, EC 6.4.1.1). Catalysed by pyruvate carboxylase: P8192_08890.
- Pyruvate => Acetate. Pyruvate + Ubiquinone + H2O <=> Acetate + Ubiquinol + CO2 (R03145, EC 1.2.5.1). Catalysed by pyruvate dehydrogenase (quinone): poxB (P8192_01690).
- Acetyl-CoA => Malonyl-CoA. ATP + Acetyl-CoA + HCO3- <=> ADP + Orthophosphate + Malonyl-CoA (R00742, EC 6.4.1.2). Catalysed by acetyl-CoA carboxylase, biotin carboxylase subunit: P8192_11010; acetyl-CoA carboxylase biotin carboxyl carrier protein: accB (P8192_11005); acetyl-CoA/propionyl-CoA/long-chain acyl-CoA carboxylase, biotin carboxylase, biotin carboxyl carrier protein: P8192_04930, P8192_08985.
- Acetyl-CoA => alpha-Isopropylmalate. alpha-Isopropylmalate + CoA <=> Acetyl-CoA + 3-Methyl-2-oxobutanoic acid + H2O (R01213, EC 2.3.3.13). Catalysed by 2-isopropylmalate synthase: leuA (P8192_08110).
- Pyruvate <=> (R)-Lactate. (R)-Lactate + Quinone <=> Pyruvate + Hydroquinone (R11591, EC 1.1.5.12). Catalysed by D-lactate dehydrogenase (quinone): dld (P8192_02065), dld (P8192_03720).
- (R)-Lactate <=> Pyruvate. (R)-Lactate + NAD+ <=> Pyruvate + NADH + H+ (R00704, EC 1.1.1.28). Catalysed by D-lactate dehydrogenase (quinone): dld.
- Phosphoenolpyruvate => Pyruvate. Nucleoside triphosphate + Pyruvate <=> NDP + Phosphoenolpyruvate (R02320, EC 2.7.1.40). Catalysed by pyruvate kinase: pyk.
- Oxaloacetate <=> Phosphoenolpyruvate. GTP + Oxaloacetate <=> GDP + Phosphoenolpyruvate + CO2 (R00431, EC 4.1.1.32). Catalysed by phosphoenolpyruvate carboxykinase (GTP): P8192_03390.
- Oxaloacetate <=> Phosphoenolpyruvate. ITP + Oxaloacetate <=> IDP + Phosphoenolpyruvate + CO2 (R00726, EC 4.1.1.32). Catalysed by phosphoenolpyruvate carboxykinase (GTP): P8192_03390.
- Oxaloacetate => Pyruvate. Oxaloacetate + 2 Sodium cation <=> Pyruvate + CO2 + 2 Sodium cation (R12212, EC 7.2.4.2). Catalysed by oxaloacetate decarboxylase (Na+ extruding) subunit alpha: P8192_11015.
- (S)-Malate <=> Fumarate. (S)-Malate <=> Fumarate + H2O (R01082, EC 4.2.1.2). Catalysed by fumarate hydratase, class II: P8192_04525.
- (S)-Malate <=> Oxaloacetate. (S)-Malate + FAD <=> Oxaloacetate + FADH2 (R01257, EC 1.1.5.4). Catalysed by malate dehydrogenase (quinone): P8192_06325.
- Ethanol <=> Acetaldehyde. Ethanol + NADP+ <=> Acetaldehyde + NADPH + H+ (R00746, EC 1.1.1.2). Catalysed by alcohol dehydrogenase (NADP+): P8192_12190.
- Acetaldehyde <=> Acetate. Acetaldehyde + NAD+ + H2O <=> Acetate + NADH + H+ (R00710, EC 1.2.1.3). Catalysed by aldehyde dehydrogenase (NAD+): P8192_00980, P8192_12665.
- Acetaldehyde <=> Acetate. Acetaldehyde + NADP+ + H2O <=> Acetate + NADPH + H+ (R00711, EC 1.2.1.-). Catalysed by aldehyde dehydrogenase: P8192_13610.
- Ethanol <=> Acetaldehyde. Ethanol + NAD+ <=> Acetaldehyde + NADH + H+ (R00754, EC 1.1.1.1). Catalysed by S-(hydroxymethyl)glutathione dehydrogenase / alcohol dehydrogenase: P8192_03690; alcohol dehydrogenase, propanol-preferring: adhP (P8192_13605).

[Other genes on the map]
- P8192_13530: alpha-hydroxy acid oxidase [K29125; EC 1.1.5.15]

[Modules complete in this genome]
- Phosphate acetyltransferase-acetate kinase pathway, acetyl-CoA => acetate (M00579)
- Pyruvate oxidation, pyruvate => acetyl-CoA (M00307)
